TCA cycle II (plants and fungi)

Organism: Zea mays M37W
Source: MaizeGDB_E2P2_M37W E2P2 pathway table (computationally predicted pathway/genome database)

Identifier: PWY-5690
Synonyms: TCA cycle -- aerobic respiration; tricarboxylic acid cycle; citric acid cycle; Szent-Gyorgyi-Krebs cycle; Krebs cycle
Pathway class: TCA cycle
Evidence in the reference record: computational

Summary (from the reference record of this pathway):
One of the main differences between the eukaryotic TCA cycle (described in this pathway) and the prokaryotic TCA cycle I (prokaryotic) is that the later contains an alternative route between (S)-malate and oxaloacetate, catalyzed by the enzyme malate:quinone oxidoreductase (EC 1.1.99.16). That enzyme is found in some bacteria, but is absence from most eukaryotes, in which the reaction is catalyzed only by the mitochondrial malate dehydrogenase (EC 1.1.1.37). Another difference concerns the enzyme isocitrate dehydrogenase. Prokaryotes possess only an isocitrate dehydrogenase (NADP-dependent) form, which supports both respiration via the TCA cycle and glutamate biosynthesis for anabolic reactions. Eukaryotes, on the other hand, have two types of the enzyme - NADP-dependent forms (EC 1.1.1.42) and NAD-dependent forms (EC 1.1.1.41). It has been shown that the NADP-dependent enzymes are involved primarily in glutamate biosynthesis, while the NAD-dependent enzymes are involved in respiration [PMID 2198251].

Steps:
1. fumarate + H2O <=> (S)-malate (EC 4.2.1.2; FUMHYDR-RXN)
   enzyme: fumarate hydratase, encoded by Zm00032ab016680, Zm00032ab097470, Zm00032ab170850, Zm00032ab256040, Zm00032ab292520, Zm00032ab301340, Zm00032ab322810, Zm00032ab330490
   follows step 9
2. (S)-malate + NAD+ <=> oxaloacetate + NADH + H+ (EC 1.1.1.37; MALATE-DEH-RXN)
   enzyme: (S)-malate dehydrogenase (NAD(+), oxaloacetate-forming), encoded by Zm00032ab042980, Zm00032ab047720, Zm00032ab061400, Zm00032ab077240, Zm00032ab138330, Zm00032ab162840, Zm00032ab185220, Zm00032ab229190, Zm00032ab256050, Zm00032ab301330, Zm00032ab309370, Zm00032ab343300, Zm00032ab359800, Zm00032ab440700
3. acetyl-CoA + H2O + oxaloacetate => citrate + coenzyme A + H+ (EC 2.3.3.3, 2.3.3.16, 2.3.3.1; CITSYN-RXN)
   enzyme: citrate (Re)-synthase, encoded by Zm00032ab088100, Zm00032ab213480, Zm00032ab213490, Zm00032ab244540, Zm00032ab247470
4. citrate <=> cis-aconitate + H2O (EC 4.2.1.3; ACONITATEDEHYDR-RXN)
   no enzyme is linked to this step in the database
5. cis-aconitate + H2O <=> D-threo-isocitrate (EC 4.2.1.3; ACONITATEHYDR-RXN)
   no enzyme is linked to this step in the database
6. NAD+ + D-threo-isocitrate => 2-oxoglutarate + NADH + CO2 (EC 1.1.1.286, 1.1.1.41; ISOCITRATE-DEHYDROGENASE-NAD+-RXN)
   enzyme: isocitrate--homoisocitrate dehydrogenase, encoded by Zm00032ab009720, Zm00032ab050590, Zm00032ab091900, Zm00032ab132510, Zm00032ab189950, Zm00032ab203900, Zm00032ab203920, Zm00032ab203960, Zm00032ab203990, Zm00032ab254270, Zm00032ab347910, Zm00032ab444470
7. 2-oxoglutarate + coenzyme A + NAD+ => succinyl-CoA + CO2 + NADH (EC 1.2.1.105; 2OXOGLUTARATEDEH-RXN)
   no enzyme is linked to this step in the database
8. succinyl-CoA + ADP + phosphate <=> succinate + coenzyme A + ATP (EC 6.2.1.5; SUCCCOASYN-RXN)
   enzyme: succinate--CoA ligase (ADP-forming), encoded by Zm00032ab110950, Zm00032ab191220, Zm00032ab255750, Zm00032ab340380
9. an electron-transfer quinone + succinate [in] <=> an electron-transfer quinol + fumarate [in] (EC 1.3.5.1; RXN-14971; location: inner membrane (sensu Gram-negative Bacteria))
   enzyme: succinate dehydrogenase, encoded by Zm00032ab046700, Zm00032ab101890, Zm00032ab120990, Zm00032ab129440, Zm00032ab178790, Zm00032ab180690, Zm00032ab213030, Zm00032ab228580, Zm00032ab270710, Zm00032ab280510, Zm00032ab312190, Zm00032ab316870, Zm00032ab352790, Zm00032ab374210, Zm00032ab391030, Zm00032ab436660, Zm00032ab436680, Zm00032ab452590

Genes (61): Zm00032ab016680, Zm00032ab097470, Zm00032ab170850, Zm00032ab256040, Zm00032ab292520, Zm00032ab301340, Zm00032ab322810, Zm00032ab330490, Zm00032ab042980, Zm00032ab047720, Zm00032ab061400, Zm00032ab077240, Zm00032ab138330, Zm00032ab162840, Zm00032ab185220, Zm00032ab229190, Zm00032ab256050, Zm00032ab301330, Zm00032ab309370, Zm00032ab343300, Zm00032ab359800, Zm00032ab440700, Zm00032ab088100, Zm00032ab213480, Zm00032ab213490, Zm00032ab244540, Zm00032ab247470, Zm00032ab009720, Zm00032ab050590, Zm00032ab091900, Zm00032ab132510, Zm00032ab189950, Zm00032ab203900, Zm00032ab203920, Zm00032ab203960, Zm00032ab203990, Zm00032ab254270, Zm00032ab347910, Zm00032ab444470, Zm00032ab110950, Zm00032ab191220, Zm00032ab255750, Zm00032ab340380, Zm00032ab046700, Zm00032ab101890, Zm00032ab120990, Zm00032ab129440, Zm00032ab178790, Zm00032ab180690, Zm00032ab213030, Zm00032ab228580, Zm00032ab270710, Zm00032ab280510, Zm00032ab312190, Zm00032ab316870, Zm00032ab352790, Zm00032ab374210, Zm00032ab391030, Zm00032ab436660, Zm00032ab436680, Zm00032ab452590
